MapMan bin: Chromatin organisation > post-translational histone modification > histone acetylation > NuA4 histone acetyltransferase complex
Species: Davidia involucrata
Database: MapMan bin assignment (PLAZA 5.0)
Identifier: 12.3.1.1
Parent bin: Chromatin organisation > post-translational histone modification > histone acetylation
Child terms with annotated genes: Chromatin organisation > post-translational histone modification > histone acetylation > NuA4 histone acetyltransferase complex > Piccolo module (9); Chromatin organisation > post-translational histone modification > histone acetylation > NuA4 histone acetyltransferase complex > assembly platform (3); Chromatin organisation > post-translational histone modification > histone acetylation > NuA4 histone acetyltransferase complex > TINTIN module (4); Chromatin organisation > post-translational histone modification > histone acetylation > NuA4 histone acetyltransferase complex > helicase component RVB (3); Chromatin organisation > post-translational histone modification > histone acetylation > NuA4 histone acetyltransferase complex > module shared with NuA4/SWR1 complexes (9)

Chromatin organisation > post-translational histone modification > histone acetylation > NuA4 histone acetyltransferase complex > Piccolo module (9):
Dinv24535, Dinv26721, Dinv27050, Dinv27386, Dinv29861, Dinv30973, Dinv34620, Dinv37010, Dinv38293

Chromatin organisation > post-translational histone modification > histone acetylation > NuA4 histone acetyltransferase complex > assembly platform (3):
Dinv12687, Dinv19196, Dinv40086

Chromatin organisation > post-translational histone modification > histone acetylation > NuA4 histone acetyltransferase complex > TINTIN module (4):
Dinv16724, Dinv26870, Dinv34077, Dinv39260

Chromatin organisation > post-translational histone modification > histone acetylation > NuA4 histone acetyltransferase complex > helicase component RVB (3):
Dinv23031 Dinv26947 Dinv32751

Chromatin organisation > post-translational histone modification > histone acetylation > NuA4 histone acetyltransferase complex > module shared with NuA4/SWR1 complexes (9):
- Dinv33143
- Dinv33620
- Dinv40423
- Dinv40080
- Dinv23441
- Dinv07362
- Dinv12116
- Dinv39081
- Dinv41985
